Phosphate and sulfur in Nitrospira sp.
Subsystem of Nitrospira sp. isolate NOB03 (Dengtongchu/Genome-metabolic-model), a genome-scale metabolic model of Nitrospira sp.. It holds 3 reactions.
The model file names no subsystems; reactions are grouped by the subsystem or pathway that their identifiers have in BiGG, VMH, KEGG or MetaCyc, so a group may be only a fragment of its pathway.

1. FMN dependent monooxygenase  hexanesulfonate
   Flavin mononucleotide reduced C17H21N4O9P + Hexanesulfonate + O2 → FMN C17H19N4O9P + H2O + H+ + Hexanal + Sulfite  (cytosol)

2. FMN dependent monooxygenase  taurine
   Flavin mononucleotide reduced C17H21N4O9P + O2 + Taurine → Aminoacetaldehyde C2H5NO + FMN C17H19N4O9P + H2O + H+ + Sulfite  (cytosol)

3. FmnRD dependent monooxygenase  methanesulfonate
   Flavin mononucleotide reduced C17H21N4O9P + Methanesulfonate + O2 → Formaldehyde + FMN C17H19N4O9P + H2O + H+ + Sulfite  (cytosol)